A KEGG organism pathway
Organism: Macrobrachium nipponense (oriental river prawn) (Eukaryotes > Animals > other Arthropods > Crustaceans)
Derived from the reference map by orthology, which does not show that the pathway is active here.

Interactions and regulation (reference wiring, genes placed by orthology)
* Key: -> activation, -| inhibition, => induced expression, =| repressed expression, --- binding, -+- dissociation, ..> indirect effect, -/- lost interaction, ... state change.
* mio/Sec13/135199547 [WDR24] -| Iml1/Nprl2/Nprl3
* Iml1/Nprl2/Nprl3 -| RagA-B
* RagA-B --- RagC-D
* gb group (gb, 135198979 [SLC7A5], 135201483 [SLC7A5], 135205910 [SLC7A5], 135206802 [SLC7A5], 135211928 [SLC7A5], 135211930 [SLC7A5]) --- CD98hc
* AMP -> AMPKalpha/135208694 [PRKAA]
* AMPKalpha/135208694 [PRKAA] -> the complex of 135216470 [TSC2] + TBC1d7 (phosphorylation)
* AMPKalpha/135208694 [PRKAA] -| Tor (phosphorylation)
* the complex of 135216470 [TSC2] + TBC1d7 -| Rheb
* Rheb -> Tor
* Tor --- raptor; Tti1
* Tor -> 135204045 [CLIP1]; Lpin; 135215323 [RPS6KB] (phosphorylation)
* Tor -| Atg1 (phosphorylation)
* 135215323 [RPS6KB] -> 135210145 [EIF4B]; RpS6 (phosphorylation)
* the complex of Stlk + Mo25 -> AMPKalpha/135208694 [PRKAA] (phosphorylation)
* 135197943 [SLC38A9] -> 135220636 [LAMTOR2] group (135220636 [LAMTOR2], 135221438 [LAMTOR2], 135195285 [LAMTOR3], 135195610 [LAMTOR3], 135207822 [LAMTOR5], 135207823 [LAMTOR5])
* 135220636 [LAMTOR2] group -> the complex of RagA-B + RagC-D
* the complex of RagA-B + RagC-D -> Tor
* Vha55 group (Vha55, Vha44, Vha26, Vha13, VhaSFD, 135213024 [ATPeV1A], 135215564 [ATPeV1D], 135226974 [ATPeV1E], 135221856 [ATPeV1F]) -> 135220636 [LAMTOR2] group
* BHD -> the complex of RagA-B + RagC-D
* Skp2 -| RagA-B (ubiquitination)
* Wnt2 group (Wnt2, 135224205 [WNT1], 135215401 [WNT2], 135210388 [WNT4], 135196339 [WNT5], 135216759 [WNT5], 135209553 [WNT8], 135224523 [WNT9], 135224166 [WNT10], 135202947 [WNT16]) -> the complex of fz group (fz, 135222796 [FZD4], 135218529 [FZD5_8], 135212113 [FZD9_10]) + arr
* the complex of fz group + arr -> 135202473 [DVL]
* 135202473 [DVL] -| 135212390 [GSK3B]/135212501 [GSK3B]
* 135212390 [GSK3B]/135212501 [GSK3B] -> the complex of 135216470 [TSC2] + TBC1d7 (phosphorylation)
* fz group --- arr
* 135210060 [PTEN] -| Phosphatidylinositol-3,4,5-trisphosphate (phosphorylation)
* Phosphatidylinositol-3,4,5-trisphosphate -> Pdk1
* Pdk1 -> Akt (phosphorylation)
* Akt -> 135197696 [IKBKA]
* Akt -| PRAS40; the complex of 135216470 [TSC2] + TBC1d7 (phosphorylation)
* PRAS40 -| raptor; Tor
* 135197696 [IKBKA] -> Tor (phosphorylation)
* Tor --- 135201547 [RICTOR]
* Tor -> Rho1; 135222048 [PRKCA]; 135212592 [SGK1] (phosphorylation)
* 135201547 [RICTOR] --- Sin1
* 135222700 [IGF1R] group (135222700 [IGF1R], 135222840 [INSR], 135195519 [INSR], 135211293 [INSR], 135225872 [INSR]) -> drk
* drk -> 135223630 [SOS]
* 135223630 [SOS] -> 135214307 [KRAS]/135214308 [KRAS]
* 135214307 [KRAS]/135214308 [KRAS] -> 135209911 [BRAF]
* 135209911 [BRAF] -> Dsor1 (phosphorylation)
* Dsor1 -> rl (phosphorylation)
* rl -> 135203023 [RPS6KA] (phosphorylation)
* rl -| the complex of 135216470 [TSC2] + TBC1d7 (phosphorylation)
* 135203023 [RPS6KA] -| the complex of 135216470 [TSC2] + TBC1d7 (phosphorylation)
* Pi3K92E/Pi3K21B/135208716 [PIK3CA_B_D] -> Phosphatidylinositol-3,4,5-trisphosphate
* Pi3K92E/Pi3K21B/135208716 [PIK3CA_B_D] -> Tor (phosphorylation)

Genes
* 135198979: Y+L amino acid transporter 2-like [K13780]
* 135201483: Y+L amino acid transporter 2-like isoform X1 [K13780]
* 135205910: Y+L amino acid transporter 2-like [K13780]
* 135206802: large neutral amino acids transporter small subunit 1-like [K13780]
* gb (135208651): Y+L amino acid transporter 2-like isoform X1 [K13780]
* 135211928: Y+L amino acid transporter 2-like [K13780]
* 135211930: Y+L amino acid transporter 2-like [K13780]
* CD98hc (135219455): amino acid transporter heavy chain SLC3A2-like [K06519]
* 135197943: neutral amino acid transporter 9-like isoform X1 [K14995]
* 135213024: LOW QUALITY PROTEIN: V-type proton ATPase catalytic subunit A-like [K02145; EC 7.1.2.2]
* Vha55 (135207797): V-type proton ATPase subunit B [K02147]
* Vha44 (135216010): V-type proton ATPase subunit C-like [K02148]
* 135215564: LOW QUALITY PROTEIN: V-type proton ATPase subunit D-like [K02149]
* 135226974: V-type proton ATPase subunit E-like [K02150]
* Vha26 (135226976): V-type proton ATPase subunit E-like [K02150]
* 135221856: V-type proton ATPase subunit F-like [K02151]
* Vha13 (135198618): V-type proton ATPase subunit G-like [K02152]
* VhaSFD (135206160): V-type proton ATPase subunit H-like isoform X1 [K02144]
* 135220636: ragulator complex protein LAMTOR2-like [K20398]
* 135221438: LOW QUALITY PROTEIN: ragulator complex protein LAMTOR2-like [K20398]
* 135195285: ragulator complex protein LAMTOR3-like [K04370]
* 135195610: ragulator complex protein LAMTOR3-like isoform X1 [K04370]
* 135207822: ragulator complex protein LAMTOR5-like [K16344]
* 135207823: ragulator complex protein LAMTOR5-like [K16344]
* BHD (135217071): folliculin-like isoform X1 [K09594]
* RagA-B (135204084): ras-related GTP-binding protein A-like [K16185]
* RagC-D (135198821): ras-related GTP-binding protein D-like [K16186]
* mio (135217300): LOW QUALITY PROTEIN: GATOR2 complex protein MIOS-A-like [K20407]
* 135199547: GATOR2 complex protein WDR24-like [K20408]
* Sec13 (135206978): protein SEC13 homolog isoform X1 [K14004]
* Iml1 (135196150): GATOR complex protein Iml1-like [K20404]
* Nprl2 (135218407): GATOR1 complex protein NPRL2-like [K20405]
* Nprl3 (135202384): GATOR1 complex protein NPRL3-like [K20406]
* Skp2 (135219705): S-phase kinase-associated protein 2-like [K03875]
* raptor (135195837): regulatory-associated protein of mTOR-like [K07204]
* PRAS40 (135205498): uncharacterized protein LOC135205498 [K16184]
* Tor (135204900): serine/threonine-protein kinase mTOR-like [K07203; EC 2.7.11.1]
* Tti1 (135196303): TELO2-interacting protein 1 homolog [K20403]
* 135204045: CAP-Gly domain-containing linker protein 1-like isoform X1 [K10421]
* Lpin (135204331): phosphatidate phosphatase LPIN1-like isoform X1 [K15728; EC 3.1.3.4]
* Atg1 (135206949): serine/threonine-protein kinase unc-51-like isoform X1 [K08269; EC 2.7.11.1]
* 135222728: eukaryotic translation initiation factor 4E-like isoform X1 [K03259]
* 135222830: eukaryotic translation initiation factor 4E type 2-like isoform X1 [K03259]
* 135215323: ribosomal protein S6 kinase beta-2-like isoform X1 [K04688; EC 2.7.11.1]
* 135210145: LOW QUALITY PROTEIN: aspartate, glycine, lysine and serine-rich protein-like [K03258]
* RpS6 (135216087): small ribosomal subunit protein eS6-like [K02991]
* Stlk (135214855): STE20-related kinase adapter protein alpha-like isoform X1 [K08271]
* Mo25 (135205481): protein Mo25-like [K08272]
* 135208694: probable myosin light chain kinase DDB_G0271550 [K07198; EC 2.7.11.31]
* AMPKalpha (135196214): 5'-AMP-activated protein kinase catalytic subunit alpha-2-like isoform X1 [K07198; EC 2.7.11.31]
* 135216470: tuberin-like [K07207]
* TBC1d7 (135224595): TBC1 domain family member 7-like [K20396]
* Rheb (135207243): GTP-binding protein Rheb homolog [K07208]
* 135224205: protein Wnt-1-like [K03209]
* 135215401: protein Wnt-2b-A-like [K00182]
* 135210388: uncharacterized protein LOC135210388 [K00408]
* 135196339: protein Wnt-5b-like [K00444]
* 135216759: protein Wnt-4-like [K00444]
* Wnt2 (135208735): protein Wnt-7b-like [K00572]
* 135209553: protein Wnt-8a-like [K00714]
* 135224523: protein Wnt-9b-like [K01064]
* 135224166: protein Wnt-4-like isoform X1 [K01357]
* 135202947: protein Wnt-16-like isoform X1 [K01558]
* fz (135207286): frizzled-2-like [K02432]
* 135222796: frizzled-4-like [K02354]
* 135218529: frizzled-8-like [K02375]
* 135212113: frizzled-9-like isoform X1 [K02842]
* arr (135209032): low-density lipoprotein receptor-related protein 6-like [K03068]
* 135202473: segment polarity protein dishevelled homolog DVL-3-like [K02353]
* 135212390: glycogen synthase kinase-3 beta-like [K03083; EC 2.7.11.26]
* 135212501: LOW QUALITY PROTEIN: glycogen synthase kinase-3 beta-like [K03083; EC 2.7.11.26]
* 135222840: insulin-like growth factor 1 receptor isoform X1 [K04527; EC 2.7.10.1]
* 135195519: LOW QUALITY PROTEIN: insulin receptor-like [K04527; EC 2.7.10.1]
* 135211293: LOW QUALITY PROTEIN: insulin-like receptor [K04527; EC 2.7.10.1]
* 135225872: LOW QUALITY PROTEIN: insulin-like growth factor 1 receptor [K04527; EC 2.7.10.1]
* 135222700: insulin-like growth factor 1 receptor [K05087; EC 2.7.10.1]
* drk (135226522): growth factor receptor-bound protein 2 isoform X1 [K04364]
* 135223630: LOW QUALITY PROTEIN: son of sevenless homolog 2-like [K03099]
* 135214307: GTPase HRas-like [K07827]
* 135214308: GTPase HRas [K07827]
* 135209911: raf homolog serine/threonine-protein kinase Raf-like [K04365; EC 2.7.11.1]
* Dsor1 (135200149): dual specificity mitogen-activated protein kinase kinase 1-like isoform X1 [K04368; EC 2.7.12.2]
* rl (135217163): mitogen-activated protein kinase 1-like [K04371; EC 2.7.11.24]
* 135203023: ribosomal protein S6 kinase alpha-2-like [K04373; EC 2.7.11.1]
* Pi3K21B (135210751): phosphatidylinositol 3-kinase regulatory subunit alpha-like isoform X1 [K02649]
* 135208716: phosphatidylinositol 4,5-bisphosphate 3-kinase catalytic subunit alpha isoform-like [K00922; EC 2.7.1.153]
* Pi3K92E (135210171): phosphatidylinositol 4,5-bisphosphate 3-kinase catalytic subunit delta isoform-like [K00922; EC 2.7.1.153]
* 135210060: phosphatidylinositol 3,4,5-trisphosphate 3-phosphatase and dual-specificity protein phosphatase PTEN-like isoform X1 [K01110; EC 3.1.3.16, 3.1.3.48, 3.1.3.67]
* Pdk1 (135208812): 3-phosphoinositide-dependent protein kinase 1-like isoform X1 [K06276; EC 2.7.11.1]
* Akt (135197973): RAC-alpha serine/threonine-protein kinase-like [K04456; EC 2.7.11.1]
* 135197696: inhibitor of nuclear factor kappa-B kinase subunit alpha-like [K04467; EC 2.7.11.10]
* Sin1 (135220558): target of rapamycin complex 2 subunit MAPKAP1-like [K20410]
* 135201547: rapamycin-insensitive companion of mTOR-like [K08267]
* Rho1 (135225791): LOW QUALITY PROTEIN: ras-like GTP-binding protein Rho1 [K04513]
* 135222048: protein kinase C, brain isozyme-like isoform X1 [K02677; EC 2.7.11.13]
* 135212592: serine/threonine-protein kinase Sgk1-like [K13302; EC 2.7.11.1]

This pathway is mTOR signaling pathway - Macrobrachium nipponense (oriental river prawn).
KEGG pathway mnz04150
Class: Environmental Information Processing > Signal transduction
